Pathway: Pinene, camphor and geraniol degradation - Rhodococcus erythropolis CCM2595
KEGG pathway rey00907
Organism: Rhodococcus erythropolis CCM2595 (Prokaryotes > Bacteria > Actinomycetota > Rhodococcus)
Projected from a reference pathway through KEGG orthologs, so not all of it need apply to this organism.
Class: Metabolism > Metabolism of terpenoids and polyketides

## Reactions
- 3-Hydroxy-3-(4-methylpent-3-en-1-yl)glutaryl-CoA => 7-Methyl-3-oxo-6-octenoyl-CoA. 3-Hydroxy-3-(4-methylpent-3-en-1-yl)glutaryl-CoA <=> 7-Methyl-3-oxo-6-octenoyl-CoA + Acetate (R08090, EC 4.1.3.4). Catalysed by hydroxymethylglutaryl-CoA lyase: O5Y_02080, O5Y_15995.
- 7-Methyl-3-oxo-6-octenoyl-CoA => 5-Methylhex-4-enoyl-CoA. 7-Methyl-3-oxo-6-octenoyl-CoA + CoA <=> 5-Methylhex-4-enoyl-CoA + Acetyl-CoA (R08091, EC 2.3.1.16). Catalysed by acetyl-CoA acyltransferase: O5Y_00720, O5Y_03960, O5Y_04120, O5Y_06705, O5Y_13095, O5Y_23300, O5Y_23345, O5Y_24170, O5Y_24180, O5Y_24570, O5Y_26115, O5Y_26860.
- (2E)-5-Methylhexa-2,4-dienoyl-CoA => 3-Hydroxy-5-methylhex-4-enoyl-CoA. (2E)-5-Methylhexa-2,4-dienoyl-CoA + H2O <=> 3-Hydroxy-5-methylhex-4-enoyl-CoA (R08093, EC 4.2.1.17). Catalysed by enoyl-CoA hydratase: O5Y_11075, O5Y_18350; 3-hydroxyacyl-CoA dehydrogenase / enoyl-CoA hydratase / 3-hydroxybutyryl-CoA epimerase: O5Y_01865.
- 3-Hydroxy-5-methylhex-4-enoyl-CoA => 5-Methyl-3-oxo-4-hexenoyl-CoA. 3-Hydroxy-5-methylhex-4-enoyl-CoA + NAD+ <=> 5-Methyl-3-oxo-4-hexenoyl-CoA + NADH + H+ (R08094, EC 1.1.1.35). Catalysed by 3-hydroxyacyl-CoA dehydrogenase: O5Y_27070; 3-hydroxyacyl-CoA dehydrogenase / enoyl-CoA hydratase / 3-hydroxybutyryl-CoA epimerase: O5Y_01865.
- 5-Methyl-3-oxo-4-hexenoyl-CoA => 3-Methylcrotonyl-CoA. 5-Methyl-3-oxo-4-hexenoyl-CoA + CoA <=> 3-Methylcrotonyl-CoA + Acetyl-CoA (R08095, EC 2.3.1.16). Catalysed by acetyl-CoA acyltransferase: O5Y_00720, O5Y_03960, O5Y_04120, O5Y_06705, O5Y_13095, O5Y_23300, O5Y_23345, O5Y_24170, O5Y_24180, O5Y_24570, O5Y_26115, O5Y_26860.
- cis-2-Methyl-5-isopropylhexa-2,5-dienoyl-CoA => 3-Hydroxy-2,6-dimethyl-5-methylene-heptanoyl-CoA. cis-2-Methyl-5-isopropylhexa-2,5-dienoyl-CoA + H2O <=> 3-Hydroxy-2,6-dimethyl-5-methylene-heptanoyl-CoA (R06411, EC 4.2.1.17). Catalysed by enoyl-CoA hydratase: O5Y_11075, O5Y_18350; 3-hydroxyacyl-CoA dehydrogenase / enoyl-CoA hydratase / 3-hydroxybutyryl-CoA epimerase: O5Y_01865.
- trans-2-Methyl-5-isopropylhexa-2,5-dienoyl-CoA => 3-Hydroxy-2,6-dimethyl-5-methylene-heptanoyl-CoA. trans-2-Methyl-5-isopropylhexa-2,5-dienoyl-CoA + H2O <=> 3-Hydroxy-2,6-dimethyl-5-methylene-heptanoyl-CoA (R06412, EC 4.2.1.17). Catalysed by enoyl-CoA hydratase: O5Y_11075, O5Y_18350; 3-hydroxyacyl-CoA dehydrogenase / enoyl-CoA hydratase / 3-hydroxybutyryl-CoA epimerase: O5Y_01865.
- Links (R)-(+)-Citronellal and Citronellate. (R)-(+)-Citronellal + NAD+ + H2O <=> Citronellate + NADH + H+ (R08087, EC 1.2.1.-). Catalysed by citronellol/citronellal dehydrogenase: O5Y_25265.
- Links (S)-(-)-Citronellal and Citronellate. (S)-(-)-Citronellal + NAD+ + H2O <=> Citronellate + NADH + H+ (R08096, EC 1.2.1.-). Catalysed by citronellol/citronellal dehydrogenase: O5Y_25265.
- Links beta-Citronellol and (R)-(+)-Citronellal. beta-Citronellol + NAD+ <=> (R)-(+)-Citronellal + NADH + H+ (R10125, EC 1.1.1.-). Catalysed by citronellol/citronellal dehydrogenase: O5Y_25265.
- Links (-)-Citronellol and (S)-(-)-Citronellal. (-)-Citronellol + NAD+ <=> (S)-(-)-Citronellal + NADH + H+ (R10126, EC 1.1.1.-). Catalysed by citronellol/citronellal dehydrogenase: O5Y_25265.
